Protoporphyrin-IX biosynthesis in Aspergillus bombycis

Class: Porphyrin-containing compound metabolism. Proteins placed by automatic annotation (unreviewed entries).

Sub-pathway: 5-aminolevulinate from glycine
Step 1 of 1: 5-aminolevulinate synthase (EC 2.3.1.37). Genes: ABOM_006984 (A0A1F7ZYX6)
  succinyl-CoA + glycine + H(+) = 5-aminolevulinate + CO2 + CoA [RHEA:12921]

Sub-pathway: coproporphyrinogen-III from 5-aminolevulinate
Step 1 of 4: porphobilinogen synthase (EC 4.2.1.24). Genes: ABOM_012235 (A0A1F7ZI72)
  2 5-aminolevulinate = porphobilinogen + 2 H2O + H(+) [RHEA:24064]
Step 2 of 4: hydroxymethylbilane synthase (EC 2.5.1.61). Genes: ABOM_007832 (A0A1F7ZWI9), ABOM_000146 (A0A1F8AI12)
  4 porphobilinogen + H2O = hydroxymethylbilane + 4 NH4(+) [RHEA:13185]
Step 4 of 4: uroporphyrinogen decarboxylase (EC 4.1.1.37). Genes: ABOM_008474 (A0A1F7ZUM3)
  uroporphyrinogen III + 4 H(+) = coproporphyrinogen III + 4 CO2 [RHEA:19865]
  uroporphyrinogen I + 4 H(+) = coproporphyrinogen I + 4 CO2 [RHEA:31239]

Sub-pathway: protoporphyrin-IX from protoporphyrinogen-IX
Step 1 of 1: protoporphyrinogen oxidase (EC 1.3.3.4). Genes: ABOM_001020 (A0A1F8AF43)
  protoporphyrinogen IX + 3 O2 = protoporphyrin IX + 3 H2O2 [RHEA:25576]

Not placed at a step:
Other members. Genes: ABOM_011822 (A0A1F7ZKA0), ABOM_009394 (A0A1F7ZS85), ABOM_001320 (A0A1F8AEP8)
